Organism: Salinimonas sediminis N102, genome GCF_003429285.1 (Gammaproteobacteria); 8 of 10 orthologous groups of one pathway present.

- ThrA, Homoserine dehydrogenase (COG0460; EC 1.1.1.3): D0Y50_RS14910 (WP_117317683.1, 821 aa)
  (1) L-homoserine + NAD(+) = L-aspartate 4-semialdehyde + NADH + H(+). (2) L-homoserine + NADP(+) = L-aspartate 4-semialdehyde + NADPH + H(+)
- MetA, Homoserine O-succinyltransferase (COG1897; EC 2.3.1.46): D0Y50_RS04930 (WP_108566397.1, 312 aa)
  L-homoserine + succinyl-CoA = O-succinyl-L-homoserine + CoA
- MET2, Homoserine O-acetyltransferase (COG2021; EC 2.3.1.31): D0Y50_RS06595 (WP_117316066.1, 395 aa)
  L-homoserine + acetyl-CoA = O-acetyl-L-homoserine + CoA
- MET17, O-acetylhomoserine sulfhydrylase (COG2873; EC 2.5.1.49): D0Y50_RS08445 (WP_117316444.1, 413 aa), D0Y50_RS15130 (WP_117317732.1, 590 aa)
  O-acetyl-L-homoserine + methanethiol = L-methionine + acetate + H(+)
- MetE, Methionine synthase II (cobalamin-independent) (COG0620; EC 2.1.1.14): D0Y50_RS06510 (WP_176582449.1, 342 aa)
  5-methyltetrahydropteroyltri-L-glutamate + L-homocysteine = tetrahydropteroyltri-L-glutamate + L-methionine
- MetH1, Methionine synthase I (cobalamin-dependent), methyltransferase domain (COG0646; EC 2.1.1.13): D0Y50_RS04935 (WP_114332866.1, 351 aa)
  (6S)-5-methyl-5,6,7,8-tetrahydrofolate + L-homocysteine = (6S)-5,6,7,8-tetrahydrofolate + L-methionine
- MetH2, Methionine synthase I, cobalamin-binding domain (COG1410; EC 2.1.1.13): D0Y50_RS04940 (WP_117315800.1, 874 aa)
  (6S)-5-methyl-5,6,7,8-tetrahydrofolate + L-homocysteine = (6S)-5,6,7,8-tetrahydrofolate + L-methionine
- MetK, S-adenosylmethionine synthetase (COG0192; EC 2.5.1.6): D0Y50_RS03465 (WP_108568125.1, 381 aa)
  L-methionine + ATP + H2O = S-adenosyl-L-methionine + phosphate + diphosphate
Not found in this genome: MetC (COG0626), MetK2 (COG1812)

Pathway or system: Methionine biosynthesis.
